Trehalose biosynthesis in Candidatus Desulforudis audaxviator MP104C

Class: Glycan biosynthesis. Proteins placed by automatic annotation (unreviewed entries).

Member: trehalose-phosphatase (EC 3.1.3.12). Genes: Daud_1656 (B1I596)
  alpha,alpha-trehalose 6-phosphate + H2O = alpha,alpha-trehalose + phosphate [RHEA:23420]
